2-deoxy-D-ribose 1-phosphate degradation in Microbacterium enclense

Class: Carbohydrate degradation. Proteins placed by automatic annotation (unreviewed entries).

Sub-pathway: D-glyceraldehyde 3-phosphate and acetaldehyde from 2-deoxy-alpha-D-ribose 1-phosphate
Step 2 of 2: deoxyribose-phosphate aldolase (EC 4.1.2.4). Genes: deoC (SAMN05216418_2379, A0A1G6M4D3)
  2-deoxy-D-ribose 5-phosphate = D-glyceraldehyde 3-phosphate + acetaldehyde [RHEA:12821]
